Solute transport > carrier-mediated transport > DMT superfamily > NST-TPT group > nucleotide sugar transporter (UAfT)
Lupinus albus, MapMan bin assignment (PLAZA 5.0)

Identifier: 24.2.1.1.10
Parent bin: Solute transport > carrier-mediated transport > DMT superfamily > NST-TPT group

Genes assigned to this bin (11):
- Lalb_Chr01g0016001
- Lalb_Chr04g0257081
- Lalb_Chr04g0260161
- Lalb_Chr07g0178941
- Lalb_Chr08g0233031
- Lalb_Chr11g0072081
- Lalb_Chr11g0073531
- Lalb_Chr12g0197931
- Lalb_Chr13g0301891
- Lalb_Chr18g0046481
- Lalb_Chr23g0268601
